LPS core biosynthesis in Bradyrhizobium stylosanthis

Class: Bacterial outer membrane biogenesis. Proteins placed by automatic annotation (unreviewed entries).

Member: D-glycero-beta-D-manno-heptose-7-phosphate kinase (EC 2.7.1.167); D-glycero-beta-D-manno-heptose 1-phosphate adenylyltransferase (EC 2.7.7.70). Genes: hldE (FBZ96_103726, A0A560DXW0)
  D-glycero-beta-D-manno-heptose 7-phosphate + ATP = D-glycero-beta-D-manno-heptose 1,7-bisphosphate + ADP + H(+) [RHEA:27473]
  D-glycero-beta-D-manno-heptose 1-phosphate + ATP + H(+) = ADP-D-glycero-beta-D-manno-heptose + diphosphate [RHEA:27465]
Member: lipid IVA 3-deoxy-D-manno-octulosonic acid transferase (EC 2.4.99.12). Genes: FBZ96_10158 (A0A560EA83)
  lipid IVA (E. coli) + CMP-3-deoxy-beta-D-manno-octulosonate = alpha-Kdo-(2->6)-lipid IVA (E. coli) + CMP + H(+) [RHEA:28066]
